Organism: Mycolicibacterium fallax. Proteins placed by automatic annotation (unreviewed entries).

Sub-pathway: (S)-lactate from pyruvate
Step 1 of 1: L-lactate dehydrogenase (EC 1.1.1.27). Genes: AWC04_15785 (A0A1X1R5K5)
  (S)-lactate + NAD(+) = pyruvate + NADH + H(+) [RHEA:23444]

Pathway: pyruvate fermentation to lactate (fermentation) in Mycolicibacterium fallax.
